Glyoxylate cycle in Pseudoduganella violacea

Class: Carbohydrate metabolism. Proteins placed by automatic annotation (unreviewed entries).

Sub-pathway: (S)-malate from isocitrate
Step 2 of 2: malate synthase (EC 2.3.3.9). Genes: FHS03_003114 (A0A7W5BC15)
  glyoxylate + acetyl-CoA + H2O = (S)-malate + CoA + H(+) [RHEA:18181]
